Organism: Myotis brandtii. Proteins placed by automatic annotation (unreviewed entries).

Sub-pathway: pyridoxine 5'-phosphate from D-erythrose 4-phosphate
Step 3 of 5: phosphoserine transaminase (EC 2.6.1.52). Genes: D623_10034397 (S7PF01)
  O-phospho-L-serine + 2-oxoglutarate = 3-phosphooxypyruvate + L-glutamate [RHEA:14329]

Pathway: pyridoxine 5'-phosphate biosynthesis (cofactor biosynthesis) in Myotis brandtii.
